Organism: Ostreococcus lucimarinus
Source: MapMan bin assignment (Mercator4 X4, Ensembl Plants 39)

Genes assigned to this bin (1):
- OSTLU_26240 (predicted protein)

MapMan bin: Cell cycle > organelle machineries > DNA replication > genome stability maintenance > RecA-type recombinase
Identifier: 13.5.1.8.1
Parent bin: Cell cycle > organelle machineries > DNA replication > genome stability maintenance
